A KEGG organism pathway
Organism: Bradyrhizobium pachyrhizi (Prokaryotes > Bacteria > Alphaproteobacteria > Bradyrhizobium)
Derived from the reference map by orthology, which does not show that the pathway is active here.

Genes:
- QA639_13700: helicase-related protein [K03723; EC 5.6.2.4]
- mfd (QA639_22550): transcription-repair coupling factor [K03723; EC 5.6.2.4]
- QA639_09170: excinuclease ABC subunit UvrA [K03701]
- uvrA (QA639_22230): excinuclease ABC subunit UvrA [K03701]
- uvrB (QA639_06495): excinuclease ABC subunit UvrB [K03702]
- uvrC (QA639_07590): excinuclease ABC subunit UvrC [K03703]
- QA639_31165: UvrD-helicase domain-containing protein [K03657; EC 5.6.2.4]
- QA639_35790: UvrD-helicase domain-containing protein [K03657; EC 5.6.2.4]
- QA639_21170: ATP-dependent helicase [K03657; EC 5.6.2.4]
- QA639_22745: ATP-dependent helicase [K03657; EC 5.6.2.4]
- QA639_12555: ATP-dependent helicase [K03657; EC 5.6.2.4]
- polA (QA639_04070): DNA polymerase I [K02335; EC 2.7.7.7]
- ligA (QA639_31255): NAD-dependent DNA ligase LigA [K01972; EC 6.5.1.2]

This pathway is Nucleotide excision repair - Bradyrhizobium pachyrhizi.
KEGG pathway bpah03420
Class: Genetic Information Processing > Replication and repair

Nucleotide excision repair (NER) is a mechanism to recognize and repair bulky DNA damage caused by compounds, environmental carcinogens, and exposure to UV-light. In humans hereditary defects in the NER pathway are linked to at least three diseases: xeroderma pigmentosum (XP), Cockayne syndrome (CS), and trichothiodystrophy (TTD). The repair of damaged DNA involves at least 30 polypeptides within two different sub-pathways of NER known as transcription-coupled repair (TCR-NER) and global genome repair (GGR-NER). TCR refers to the expedited repair of lesions located in the actively transcribed strand of genes by RNA polymerase II (RNAP II). In GGR-NER the first step of damage recognition involves XPC-hHR23B complex together with XPE complex (in prokaryotes, uvrAB complex). The following steps of GGR-NER and TCR-NER are similar.
